Oxalate degradation in Nonomuraea longispora

Class: Metabolic intermediate degradation. Proteins placed by automatic annotation (unreviewed entries).

Sub-pathway: CO(2) and formate from oxalate
Step 1 of 2: formyl-CoA transferase (EC 2.8.3.16). Genes: frc (E1267_17875, A0A4R4NAD2)
  formyl-CoA + oxalate = oxalyl-CoA + formate [RHEA:16545]
